Pathway: O-Antigen nucleotide sugar biosynthesis - Psilocybe cubensis (magic mushroom)
KEGG pathway pcub00541
Organism: Psilocybe cubensis (magic mushroom) (Eukaryotes > Fungi > Basidiomycetes > Agaricomycetes)
The steps and any description are KEGG's general ones. This genome's genes are matched to them by orthology.
Only part of this genome's gene assignments is listed here.
Class: Metabolism > Glycan biosynthesis and metabolism

GDP-L-Fuc biosynthesis, GDP-Man => GDP-L-Fuc (module M01016, complete in this genome):
(1) GDP-mannose => GDP-4-dehydro-6-deoxy-D-mannose. GDP-mannose <=> GDP-4-dehydro-6-deoxy-D-mannose + H2O (R00888, EC 4.2.1.47). Catalysed by GDPmannose 4,6-dehydratase: JR316_0013080.
(2) GDP-4-dehydro-6-deoxy-D-mannose => GDP-L-fucose. GDP-L-fucose + NADP+ <=> GDP-4-dehydro-6-deoxy-D-mannose + NADPH + H+ (R05692, EC 1.1.1.271). Catalysed by GDP-L-fucose synthase: JR316_0013079.

Further reactions:
UDP-glucose => UDP-glucuronate. UDP-glucose + H2O + 2 NAD+ <=> UDP-glucuronate + 2 NADH + 2 H+ (R00286, EC 1.1.1.22). Catalysed by UDPglucose 6-dehydrogenase: JR316_0013062.
D-Mannose 1-phosphate <=> GDP-mannose. GTP + D-Mannose 1-phosphate <=> Diphosphate + GDP-mannose (R00885, EC 2.7.7.13). Catalysed by mannose-1-phosphate guanylyltransferase: JR316_0002121.
Ferricytochrome b5 => Ferrocytochrome b5. NADH + 2 Ferricytochrome b5 <=> NAD+ + 2 Ferrocytochrome b5 + H+ (R00100, EC 1.6.2.2). Catalysed by cytochrome-b5 reductase: JR316_0000513, JR316_0000820.
D-Glucose 1-phosphate <=> UDP-glucose. UTP + D-Glucose 1-phosphate <=> Diphosphate + UDP-glucose (R00289, EC 2.7.7.9). Catalysed by UTP--glucose-1-phosphate uridylyltransferase: JR316_0001933, JR316_0001934.
N-Acetyl-alpha-D-glucosamine 1-phosphate => UDP-N-acetyl-alpha-D-glucosamine. UTP + N-Acetyl-alpha-D-glucosamine 1-phosphate <=> Diphosphate + UDP-N-acetyl-alpha-D-glucosamine (R00416, EC 2.7.7.23). Catalysed by UDP-N-acetylglucosamine/UDP-N-acetylgalactosamine diphosphorylase: JR316_0000343.

Modules complete in this genome:
GDP-L-Fuc biosynthesis, GDP-Man => GDP-L-Fuc (M01016)
